A KEGG organism pathway
Organism: Antarctobacter heliothermus (Prokaryotes > Bacteria > Alphaproteobacteria > Antarctobacter)
Derived from the reference map by orthology, which does not show that the pathway is active here.

Reaction sequence 1:
Step 1: Pyruvate + Thiamin diphosphate => 2-(alpha-Hydroxyethyl)thiamine diphosphate. Pyruvate + Thiamin diphosphate <=> 2-(alpha-Hydroxyethyl)thiamine diphosphate + CO2 (R00014, EC 1.2.4.1). Catalysed by pyruvate dehydrogenase E1 component subunit alpha: ANTHELSMS3_03041; pyruvate dehydrogenase E1 component subunit beta: bfmBAB (ANTHELSMS3_03039); pyruvate dehydrogenase E1 component: ANTHELSMS3_01273, ANTHELSMS3_02311.
Step 2: 2-(alpha-Hydroxyethyl)thiamine diphosphate + Enzyme N6-(lipoyl)lysine <=> [Dihydrolipoyllysine-residue acetyltransferase] S-acetyldihydrolipoyllysine + Thiamin diphosphate (R03270, EC 1.2.4.1). Catalysed by pyruvate dehydrogenase E1 component subunit alpha: ANTHELSMS3_03041; pyruvate dehydrogenase E1 component subunit beta: bfmBAB; pyruvate dehydrogenase E1 component: ANTHELSMS3_01273, ANTHELSMS3_02311.
Step 3: [Dihydrolipoyllysine-residue acetyltransferase] S-acetyldihydrolipoyllysine <=> Acetyl-CoA + Enzyme N6-(dihydrolipoyl)lysine. Acetyl-CoA + Enzyme N6-(dihydrolipoyl)lysine <=> CoA + [Dihydrolipoyllysine-residue acetyltransferase] S-acetyldihydrolipoyllysine (R02569, EC 2.3.1.12). Catalysed by pyruvate dehydrogenase E2 component (dihydrolipoyllysine-residue acetyltransferase): ANTHELSMS3_01274, pdhC (ANTHELSMS3_03037), ANTHELSMS3_02312.
  Alternative to steps 1-3: Pyruvate => Acetyl-CoA. Pyruvate + CoA + NAD+ <=> Acetyl-CoA + CO2 + NADH + H+ (R00209, EC 1.2.1.104). Catalysed by pyruvate dehydrogenase E1 component subunit alpha: ANTHELSMS3_03041; pyruvate dehydrogenase E1 component subunit beta: bfmBAB; pyruvate dehydrogenase E1 component: ANTHELSMS3_01273, ANTHELSMS3_02311; dihydrolipoyl dehydrogenase: lpdA (ANTHELSMS3_01275), lpd3 (ANTHELSMS3_02115), lpd (ANTHELSMS3_02957); pyruvate dehydrogenase E2 component (dihydrolipoyllysine-residue acetyltransferase): ANTHELSMS3_01274, pdhC, ANTHELSMS3_02312.
Step 4: Enzyme N6-(dihydrolipoyl)lysine <=> Enzyme N6-(lipoyl)lysine. Enzyme N6-(dihydrolipoyl)lysine + NAD+ <=> Enzyme N6-(lipoyl)lysine + NADH + H+ (R07618, EC 1.8.1.4). Catalysed by dihydrolipoyl dehydrogenase: lpdA, lpd3, lpd.

Reaction sequence 2:
Step 1: Acetyl-CoA <=> Acetyl phosphate. Acetyl-CoA + Orthophosphate <=> CoA + Acetyl phosphate (R00230, EC 2.3.1.8). Catalysed by phosphate acetyltransferase: ANTHELSMS3_00854.
Step 2: Acetyl phosphate <=> Acetate. ATP + Acetate <=> ADP + Acetyl phosphate (R00315, EC 2.7.2.1). Catalysed by acetate kinase: ANTHELSMS3_03762, ANTHELSMS3_00855.

Reaction sequence 3:
Step 1: (S)-Malate <=> Pyruvate + CO2. (S)-Malate + NADP+ <=> Pyruvate + CO2 + NADPH + H+ (R00216, EC 1.1.1.40). Catalysed by malate dehydrogenase (oxaloacetate-decarboxylating)(NADP+): maeB (ANTHELSMS3_00373), tme (ANTHELSMS3_01019).
Step 2: Pyruvate <=> Phosphoenolpyruvate. ATP + Pyruvate + Orthophosphate <=> AMP + Phosphoenolpyruvate + Diphosphate (R00206, EC 2.7.9.1). Catalysed by pyruvate, orthophosphate dikinase: ppdK (ANTHELSMS3_04000).

Further reactions:
  Oxaloacetate <=> (S)-Malate. (S)-Malate + NAD+ <=> Oxaloacetate + NADH + H+ (R00342, EC 1.1.1.37). Catalysed by malate dehydrogenase: ANTHELSMS3_02124.
  Phosphoenolpyruvate => Pyruvate. ATP + Pyruvate <=> ADP + Phosphoenolpyruvate (R00200, EC 2.7.1.40). Catalysed by pyruvate kinase: ttuE (ANTHELSMS3_01939).
  Acetate <=> Acetyl-CoA. ATP + Acetate + CoA <=> ADP + Acetyl-CoA + Orthophosphate (R00229, EC 6.2.1.13). Catalysed by acetate---CoA ligase (ADP-forming): ANTHELSMS3_05099.
  Acetate <=> Acetyl adenylate. ATP + Acetate <=> Diphosphate + Acetyl adenylate (R00316, EC 6.2.1.1). Catalysed by acetyl-CoA synthetase: ANTHELSMS3_02257, ANTHELSMS3_03064, ANTHELSMS3_02522, ANTHELSMS3_05129, ANTHELSMS3_01784.
  Acetyl adenylate <=> Acetyl-CoA. Acetyl adenylate + CoA <=> AMP + Acetyl-CoA (R00236, EC 6.2.1.1). Catalysed by acetyl-CoA synthetase: ANTHELSMS3_02257, ANTHELSMS3_03064, ANTHELSMS3_02522, ANTHELSMS3_05129, ANTHELSMS3_01784.
  Acetyl-CoA => Acetoacetyl-CoA. 2 Acetyl-CoA <=> CoA + Acetoacetyl-CoA (R00238, EC 2.3.1.9). Catalysed by acetyl-CoA C-acetyltransferase: bktB (ANTHELSMS3_01171), phbA (ANTHELSMS3_00454), ANTHELSMS3_02043, ANTHELSMS3_01788, ANTHELSMS3_02640, ANTHELSMS3_02690.
  Acetyl-CoA => (S)-Malate. (S)-Malate + CoA <=> Acetyl-CoA + H2O + Glyoxylate (R00472, EC 2.3.3.9). Catalysed by malate synthase: glcB (ANTHELSMS3_03795).
  Pyruvate => Oxaloacetate. ATP + Pyruvate + HCO3- <=> ADP + Orthophosphate + Oxaloacetate (R00344, EC 6.4.1.1). Catalysed by pyruvate carboxylase: cfiB (ANTHELSMS3_04055).
  Acetyl-CoA => Malonyl-CoA. ATP + Acetyl-CoA + HCO3- <=> ADP + Orthophosphate + Malonyl-CoA (R00742, EC 6.4.1.2). Catalysed by acetyl-CoA carboxylase, biotin carboxylase subunit: accC (ANTHELSMS3_02253); acetyl-CoA carboxylase carboxyl transferase subunit alpha: accA (ANTHELSMS3_00284); acetyl-CoA carboxylase carboxyl transferase subunit beta: accD (ANTHELSMS3_01240); acetyl-CoA carboxylase biotin carboxyl carrier protein: accB (ANTHELSMS3_02254).
  Acetyl-CoA => alpha-Isopropylmalate. alpha-Isopropylmalate + CoA <=> Acetyl-CoA + 3-Methyl-2-oxobutanoic acid + H2O (R01213, EC 2.3.3.13). Catalysed by 2-isopropylmalate synthase: cimA (ANTHELSMS3_02939), leuA (ANTHELSMS3_00884).
  (R)-Lactate => Pyruvate. (R)-Lactate + 2 Ferricytochrome c <=> Pyruvate + 2 Ferrocytochrome c + 2 H+ (R00197, EC 1.1.2.4). Catalysed by D-lactate dehydrogenase (cytochrome): ANTHELSMS3_02332, ANTHELSMS3_04257.
  Oxaloacetate <=> Phosphoenolpyruvate. ATP + Oxaloacetate <=> ADP + Phosphoenolpyruvate + CO2 (R00341, EC 4.1.1.49). Catalysed by phosphoenolpyruvate carboxykinase (ATP): pckA (ANTHELSMS3_00709).
  Phosphoenolpyruvate => Pyruvate. Nucleoside triphosphate + Pyruvate <=> NDP + Phosphoenolpyruvate (R02320, EC 2.7.1.40). Catalysed by pyruvate kinase: ttuE.
  (S)-Malate <=> Fumarate. (S)-Malate <=> Fumarate + H2O (R01082, EC 4.2.1.2). Catalysed by fumarate hydratase, class II: fumC (ANTHELSMS3_03474).
  (S)-Lactate => Pyruvate. (S)-Lactate + 2 Ferricytochrome c <=> Pyruvate + 2 Ferrocytochrome c + 2 H+ (R00196, EC 1.1.2.3). Catalysed by L-lactate dehydrogenase (cytochrome): ANTHELSMS3_02710.
  (S)-Lactate <=> Pyruvate. (S)-Lactate + NAD+ <=> Pyruvate + NADH + H+ (R00703, EC 1.1.1.27). Catalysed by L-lactate dehydrogenase: ldh (ANTHELSMS3_00221).
  Acetaldehyde <=> Acetate. Acetaldehyde + NAD+ + H2O <=> Acetate + NADH + H+ (R00710, EC 1.2.1.3). Catalysed by aldehyde dehydrogenase (NAD+): ANTHELSMS3_02054, ANTHELSMS3_00180, ANTHELSMS3_04585.
  Ethanol <=> Acetaldehyde. Ethanol + NAD+ <=> Acetaldehyde + NADH + H+ (R00754, EC 1.1.1.1). Catalysed by S-(hydroxymethyl)glutathione dehydrogenase / alcohol dehydrogenase: ANTHELSMS3_01231.
  (R)-S-Lactoylglutathione => (R)-Lactate. (R)-S-Lactoylglutathione + H2O <=> Glutathione + (R)-Lactate (R01736, EC 3.1.2.6). Catalysed by hydroxyacylglutathione hydrolase: ANTHELSMS3_00503.
  (R)-Lactaldehyde <=> Methylglyoxal. (R)-Lactaldehyde + NAD+ <=> Methylglyoxal + NADH + H+ (R02527, EC 1.1.1.79). Catalysed by glyoxylate/hydroxypyruvate reductase: ghrA (ANTHELSMS3_02158).
  (R)-S-Lactoylglutathione <=> Methylglyoxal. (R)-S-Lactoylglutathione <=> Glutathione + Methylglyoxal (R02530, EC 4.4.1.5). Catalysed by lactoylglutathione lyase: ANTHELSMS3_04143, ANTHELSMS3_05156, ANTHELSMS3_01849.
  Ethanol <=> Acetaldehyde. Ethanol + 2 Ferricytochrome c <=> 2 Ferrocytochrome c + Acetaldehyde + 2 H+ (R05198, EC 1.1.2.8). Catalysed by alcohol dehydrogenase (cytochrome c): exaA (ANTHELSMS3_00910).

The pathway described above: Pyruvate metabolism - Antarctobacter heliothermus
KEGG pathway aht00620
Class: Metabolism > Carbohydrate metabolism

Modules complete in this genome:
  Phosphate acetyltransferase-acetate kinase pathway, acetyl-CoA => acetate (M00579)
  Pyruvate oxidation, pyruvate => acetyl-CoA (M00307)
  CAM (Crassulacean acid metabolism), light (M00169)
